# Vitamin B6 metabolism - Bos javanicus (banteng)
KEGG pathway bjv00750
Organism: Bos javanicus (banteng) (Eukaryotes > Animals > Mammals > Artiodactyla)
The steps and any description are KEGG's general ones. This genome's genes are matched to them by orthology.
Only part of this genome's gene assignments is listed here.
Class: Metabolism > Metabolism of cofactors and vitamins

Reactions:
2-Oxo-3-hydroxy-4-phosphobutanoate <=> O-Phospho-4-hydroxy-L-threonine. O-Phospho-4-hydroxy-L-threonine + 2-Oxoglutarate <=> 2-Oxo-3-hydroxy-4-phosphobutanoate + L-Glutamate (R05085, EC 2.6.1.52). Catalysed by phosphoserine aminotransferase: PSAT1 (133252730).
Pyridoxine phosphate => Pyridoxal phosphate. Pyridoxine phosphate + Oxygen <=> Hydrogen peroxide + Pyridoxal phosphate (R00278, EC 1.4.3.5). Catalysed by pyridoxamine 5'-phosphate oxidase: PNPO (133232298).
Pyridoxal phosphate => Pyridoxal. Pyridoxal phosphate + H2O <=> Pyridoxal + Orthophosphate (R00173, EC 3.1.3.74). Catalysed by pyridoxal phosphatase: PDXP (133248360); pyridoxal phosphate phosphatase PHOSPHO2: PHOSPHO2 (133259005).
Pyridoxal => 4-Pyridoxate. Pyridoxal + Oxygen + H2O <=> 4-Pyridoxate + Hydrogen peroxide (R01709, EC 1.2.3.1). Catalysed by aldehyde oxidase: AOX1 (133226985), 133226993.
Pyridoxine <=> Pyridoxal. Pyridoxine + Oxygen <=> Pyridoxal + Hydrogen peroxide (R01711, EC 1.4.3.5). Catalysed by pyridoxamine 5'-phosphate oxidase: PNPO.
Pyridoxine phosphate => Pyridoxine. Pyridoxine + Orthophosphate <=> Pyridoxine phosphate + H2O (R01911, EC 3.1.3.74). Catalysed by pyridoxal phosphatase: PDXP; pyridoxal phosphate phosphatase PHOSPHO2: PHOSPHO2.
Pyridoxamine phosphate => Pyridoxal phosphate. Pyridoxamine phosphate + H2O + Oxygen <=> Pyridoxal phosphate + Ammonia + Hydrogen peroxide (R00277, EC 1.4.3.5). Catalysed by pyridoxamine 5'-phosphate oxidase: PNPO.
Pyridoxamine <=> Pyridoxal. Pyridoxamine + H2O + Oxygen <=> Pyridoxal + Ammonia + Hydrogen peroxide (R01710, EC 1.4.3.5). Catalysed by pyridoxamine 5'-phosphate oxidase: PNPO.
Pyridoxamine phosphate => Pyridoxamine. Pyridoxamine + Orthophosphate <=> Pyridoxamine phosphate + H2O (R02494, EC 3.1.3.74). Catalysed by pyridoxal phosphatase: PDXP; pyridoxal phosphate phosphatase PHOSPHO2: PHOSPHO2.
